Propanoate degradation in Massilia oculi

Class: Organic acid metabolism. Proteins placed by automatic annotation (unreviewed entries).

Member: methylisocitrate lyase (EC 4.1.3.30). Genes: prpB (DIR46_05410, A0A2S2DEZ5)
  (2S,3R)-3-hydroxybutane-1,2,3-tricarboxylate = pyruvate + succinate [RHEA:16809]
